MapMan bin: Cellular respiration > oxidative phosphorylation > ATP synthase complex > assembly > chaperone (ATP12)
Species: Davidia involucrata
Database: MapMan bin assignment (PLAZA 5.0)
Identifier: 2.4.6.3.3
Parent bin: Cellular respiration > oxidative phosphorylation > ATP synthase complex > assembly

Genes assigned to this bin (1):
- Dinv33394
